Pathway: Glycosaminoglycan degradation - Puma concolor (puma)
KEGG pathway pcoo00531
Organism: Puma concolor (puma) (Eukaryotes > Animals > Mammals > Carnivora)
Derived from the reference map by orthology, which does not show that the pathway is active here.
Class: Metabolism > Glycan biosynthesis and metabolism

Keratan sulfate degradation (module M00079, complete in this genome):
(1) Keratan sulfate => (Gal)2 (GlcNAc)2 (S)3. Reaction R07805. No gene is listed for this step.
(2) (Gal)2 (GlcNAc)2 (S)3 => (Gal)2 (GlcNAc)2 (S)2. G01945 + H2O <=> G01977 + Sulfate (R07806, EC 3.1.6.4). Catalysed by N-acetylgalactosamine-6-sulfatase: GALNS (112857533).
(3) (Gal)2 (GlcNAc)2 (S)2 => (Gal)1 (GlcNAc)2 (S)2. G01977 + H2O <=> G13073 + D-Galactose (R07807, EC 3.2.1.23). Catalysed by beta-galactosidase: GLB1 (112850479).
(4) (Gal)1 (GlcNAc)2 (S)2 => (Gal)1 (GlcNAc)2 (S)1. G13073 + H2O <=> G13074 + Sulfate (R07808, EC 3.1.6.14). Catalysed by N-acetylglucosamine-6-sulfatase: GNS (112863565).
(5) (Gal)1 (GlcNAc)2 (S)1 => (Gal)1 (GlcNAc)1 (S)1. G13074 + H2O <=> G01391 + N-Acetyl-D-glucosamine (R07809, EC 3.2.1.52). Catalysed by hexosaminidase: HEXA (112855074), HEXB (112861024).
Alternative to steps 4-5: (Gal)1 (GlcNAc)2 (S)2 => (Gal)1 (GlcNAc)1 (S)1. G13073 + H2O <=> G01391 + N-Acetyl-D-glucosamine 6-sulfate (R07810, EC 3.2.1.52). Catalysed by hexosaminidase: HEXA, HEXB.

Chondroitin sulfate degradation (module M00077, complete in this genome):
(1) (GalNAc)2 (GlcA)1 (S)2 => (GalNAc)2 (GlcA)1 (S)1. G12336 + H2O <=> G13043 + Sulfate (R07823, EC 3.1.6.12). Catalysed by arylsulfatase B: ARSB (112860923).
(2) (GalNAc)2 (GlcA)1 (S)1 => DWA-2. G13043 + H2O <=> DWA-2 + N-Acetylgalactosamine (R07824, EC 3.2.1.35). Catalysed by hyaluronoglucosaminidase: HYAL3 (112852689), HYAL2 (112852943), HYAL4 (112866990), SPAM1 (112867020), 112867039.

Heparan sulfate degradation (module M00078, partly present):
(1) Heparan sulfate <=> (GlcA)2 (GlcN)1 (GlcNAc)1 (LIdoA)1 (S)4. Heparan sulfate + H2O <=> Heparan sulfate + G13034 (R07811, EC 3.2.1.166, 3.2.1.-). Catalysed by heparanase: HPSE (112858381); heparanase 2: HPSE2 (112854421).
(2) (GlcA)2 (GlcN)1 (GlcNAc)1 (LIdoA)1 (S)4 => (GlcA)2 (GlcN)1 (GlcNAc)1 (LIdoA)1 (S)3. G13034 + H2O <=> G13035 + Sulfate (R07812, EC 3.1.6.13). Catalysed by iduronate 2-sulfatase: IDS (112870815).
(3) (GlcA)2 (GlcN)1 (GlcNAc)1 (LIdoA)1 (S)3 => (GlcA)2 (GlcN)1 (GlcNAc)1 (S)3. Reaction R07813. No gene is listed for this step.
(4) (GlcA)2 (GlcN)1 (GlcNAc)1 (S)3 => (GlcA)2 (GlcN)1 (GlcNAc)1 (S)2. G13036 + H2O <=> G13037 + Sulfate (R07814, EC 3.10.1.1). Catalysed by N-sulfoglucosamine sulfohydrolase: SGSH (112864613).
(5) (GlcA)2 (GlcN)1 (GlcNAc)1 (S)2 => (GlcA)2 (GlcNAc)2 (S)2. Acetyl-CoA + G13037 <=> CoA + G13038 (R07815, EC 2.3.1.78). Catalysed by heparan-alpha-glucosaminide N-acetyltransferase: HGSNAT (112858934).
(6) (GlcA)2 (GlcNAc)2 (S)2 => (GlcA)2 (GlcNAc)1 (S)2. G13038 + H2O <=> G13039 + N-Acetyl-D-glucosamine (R07816, EC 3.2.1.50). Catalysed by alpha-N-acetylglucosaminidase: NAGLU (112853995).
(7) (GlcA)2 (GlcNAc)1 (S)2 => (GlcA)2 (GlcNAc)1 (S)1. Reaction R07817. No gene is listed for this step.
(8) (GlcA)2 (GlcNAc)1 (S)1 => (GlcA)1 (GlcNAc)1 (S)1. G13040 + H2O <=> G09660 + D-Glucuronate (R07818, EC 3.2.1.31). Catalysed by beta-glucuronidase: GUSB (112860082).
(9) (GlcA)1 (GlcNAc)1 (S)1 => (GlcA)1 (GlcNAc)1. G09660 + H2O <=> G02632 + Sulfate (R07819, EC 3.1.6.14). Catalysed by N-acetylglucosamine-6-sulfatase: GNS.

Further reactions:
(GalNAc)2 (GlcA)1 (LIdoA)1 (S)3 => (GalNAc)2 (GlcA)1 (LIdoA)1 (S)2. G13041 + H2O <=> G13042 + Sulfate (R07821, EC 3.1.6.13). Catalysed by iduronate 2-sulfatase: IDS.
(GalNAc)2 (GlcA)1 (S)2 => DWA-2. G12336 + H2O <=> DWA-2 + N-Acetylgalactosamine 4-sulfate (R07825, EC 3.2.1.35). Catalysed by hyaluronoglucosaminidase: HYAL3, HYAL2, HYAL4, SPAM1, 112867039.
Hyaluronic acid => (GlcA)2 (GlcNAc)2. Hyaluronic acid + H2O <=> Hyaluronic acid + G00526 (R10905, EC 3.2.1.35). Catalysed by hyaluronoglucosaminidase: HYAL3, HYAL2, HYAL4, SPAM1, 112867039.
(GlcA)2 (GlcNAc)2 => (GlcA)1 (GlcNAc)2. G00526 + H2O <=> G00711 + D-Glucuronate (R10830, EC 3.2.1.31). Catalysed by beta-glucuronidase: GUSB.

Modules complete in this genome:
Chondroitin sulfate degradation (M00077)
Keratan sulfate degradation (M00079)
